Non-phosphorylated Entner-Doudoroff pathway in Roseovarius mucosus SMR3

Genome GCF_002080415.1 (Alphaproteobacteria); 8 of 11 orthologous groups present.

- Gdh, Glucose 1-dehydrogenase (COG1063; EC 1.1.1.47): ROSMUCSMR3_RS01630 (WP_237183511.1, 321 aa), ROSMUCSMR3_RS04485 (WP_081508549.1, 313 aa), ROSMUCSMR3_RS10690 (WP_198385613.1, 340 aa), ROSMUCSMR3_RS11645 (WP_081507415.1, 327 aa)
  (1) D-glucose + NADP(+) = D-glucono-1,5-lactone + NADPH + H(+). (2) D-glucose + NAD(+) = D-glucono-1,5-lactone + NADH + H(+)
- Gld, Glucose 1-dehydrogenase (COG2303; EC 1.1.5.9): ROSMUCSMR3_RS00425 (WP_081506097.1, 536 aa), ROSMUCSMR3_RS02220 (WP_081506311.1, 532 aa), ROSMUCSMR3_RS04105 (WP_008282573.1, 523 aa), ROSMUCSMR3_RS06230 (WP_081506778.1, 525 aa), ROSMUCSMR3_RS10990 (WP_081507344.1, 540 aa), ROSMUCSMR3_RS12780 (WP_081507541.1, 537 aa), ROSMUCSMR3_RS16485 (WP_081508021.1, 552 aa)
  a quinone + D-glucose = D-glucono-1,5-lactone + a quinol
- Gnl, Gluconolactonase (COG3386; EC 3.1.1.17): ROSMUCSMR3_RS02465 (WP_081506337.1, 294 aa)
  D-glucono-1,5-lactone + H2O = D-gluconate + H(+)
- Gad, Gluconate dehydratase (COG4948; EC 4.2.1.39): ROSMUCSMR3_RS05490 (WP_081506686.1, 410 aa), ROSMUCSMR3_RS07615 (WP_081506929.1, 366 aa), ROSMUCSMR3_RS10635 (WP_081507296.1, 321 aa), ROSMUCSMR3_RS18445 (WP_198385552.1, 385 aa)
  D-gluconate = 2-dehydro-3-deoxy-D-gluconate + H2O
- CutA, Glyceraldehyde dehydrogenase large chain (COG1529; EC 1.2.99.8): ROSMUCSMR3_RS00075 (WP_081506059.1, 748 aa), ROSMUCSMR3_RS01405 (WP_081506206.1, 746 aa), ROSMUCSMR3_RS02760 (WP_081506373.1, 787 aa), ROSMUCSMR3_RS04825 (WP_081506614.1, 805 aa), ROSMUCSMR3_RS16090 (WP_081507960.1, 747 aa), ROSMUCSMR3_RS19300 (WP_081508427.1, 686 aa)
  D-glyceraldehyde + A + H2O = (R)-glycerate + AH2 + H(+)
- CutB, Glyceraldehyde dehydrogenase medium chain (COG1319; EC 1.2.99.8): ROSMUCSMR3_RS00065 (WP_081506058.1, 287 aa), ROSMUCSMR3_RS02755 (WP_081506372.1, 262 aa), ROSMUCSMR3_RS04815 (WP_008280462.1, 284 aa)
  D-glyceraldehyde + A + H2O = (R)-glycerate + AH2 + H(+)
- CutC, Glyceraldehyde dehydrogenase small chain (COG2080; EC 1.2.99.8): ROSMUCSMR3_RS00070 (WP_008280774.1, 159 aa), ROSMUCSMR3_RS01400 (WP_081506205.1, 153 aa), ROSMUCSMR3_RS02765 (WP_008283199.1, 161 aa), ROSMUCSMR3_RS04820 (WP_008280463.1, 164 aa), ROSMUCSMR3_RS16095 (WP_081507961.1, 152 aa), ROSMUCSMR3_RS19305 (WP_081508428.1, 151 aa)
  D-glyceraldehyde + A + H2O = (R)-glycerate + AH2 + H(+)
- GckA, Glycerate 2-kinase (COG2379; EC 2.7.1.165): ROSMUCSMR3_RS12260 (WP_081507479.1, 419 aa)
  (R)-glycerate + ATP = (2R)-2-phosphoglycerate + ADP + H(+)
Not found in this genome: GntK (COG3265), GntF (COG1070), GarK (COG1929)
